NADP biosynthesis

Organism: Humulus lupulus
Source: HopCyc enzyme list, placed on PMN pathways by enzyme name (computationally predicted pathway/genome database)

Identifier: PWY-8148
Pathway class: NAD Metabolism
Linked pathways: NAD+ -> NAD Biosynthesis
Evidence in the reference record: experimental

Steps:
1. NAD+ + ATP => H+ + NADP+ + ADP (EC 2.7.1, 2.7.1.23; NAD-KIN-RXN)
   enzyme: NAD kinase, encoded by 000075F.G92, 002774F.G44, 002774F.G45, 002751F.G8, 001772F.G56, 002751F.G6, 007293F.G3, 004691F.G21

Genes (8): 000075F.G92, 002774F.G44, 002774F.G45, 002751F.G8, 001772F.G56, 002751F.G6, 007293F.G3, 004691F.G21
